Organism: Allium sativum
Source: MapMan bin assignment (PLAZA 5.0)

Genes assigned to this bin (9):
Asa4G06352 Asa0G00363 Asa0G03608 Asa4G03255 Asa2G02238 Asa5G05717 Asa4G03257 Asa4G06350 Asa4G00106

MapMan bin: Nutrient uptake > metal homeostasis > copper > regulation > copper homeostasis co-regulator (KIN17)
Identifier: 25.4.3.1.2
Parent bin: Nutrient uptake > metal homeostasis > copper > regulation
